Acetoin degradation in Bowdeniella nasicola

Class: Ketone degradation. Proteins placed by automatic annotation (unreviewed entries).

Other members. Genes: SAMN02910418_00640 (A0A1H3X821), BSZ39_06715 (A0A1Q5Q243)
